Complex: Predicted complex MIMS2-RTN4-SCAMP1-SVOPL
Organism: Homo sapiens
Complex Portal accession: CPX-12598

Components:
1. SCAMP1 (Secretory carrier-associated membrane protein 1, UniProt O15126)
2. SVOPL (Putative transporter SVOPL, UniProt Q8N434)
3. MIMS2 (Mitochondrial inner membrane scaffold 2, UniProt Q96KR6)
4. RTN4 (Reticulon-4, UniProt Q9NQC3)

hu.MAP: huMAP3_05661.1
Evidence: machine learning method evidence used in automatic assertion (ECO:0008004)